# Protein translocation > chloroplast > thylakoid membrane Sec1 translocation system > component SecE1

Organism: Triticum turgidum
Source: MapMan bin assignment (PLAZA 5.0)

Genes assigned to this bin (1):
- TRITD2Bv1G134350

Identifier: 23.1.5.3
Parent bin: Protein translocation > chloroplast > thylakoid membrane Sec1 translocation system
